Organism: Allosphingosinicella humi. Proteins placed by automatic annotation (unreviewed entries).

Sub-pathway: IMP from 5-formamido-1-(5-phospho-D-ribosyl)imidazole-4-carboxamide
Step 1 of 1: IMP cyclohydrolase (EC 3.5.4.10); phosphoribosylaminoimidazolecarboxamide formyltransferase (EC 2.1.2.3). Genes: purH (DF286_06005, A0A2U2J2B0)
  IMP + H2O = 5-formamido-1-(5-phospho-D-ribosyl)imidazole-4-carboxamide [RHEA:18445]
  (6R)-10-formyltetrahydrofolate + 5-amino-1-(5-phospho-beta-D-ribosyl)imidazole-4-carboxamide = 5-formamido-1-(5-phospho-D-ribosyl)imidazole-4-carboxamide + (6S)-5,6,7,8-tetrahydrofolate [RHEA:22192]

Sub-pathway: N(1)-(5-phospho-D-ribosyl)glycinamide from 5-phospho-alpha-D-ribose 1-diphosphate
Step 1 of 2: amidophosphoribosyltransferase (EC 2.4.2.14). Genes: purF (DF286_12245, A0A2U2J5D7)
  5-phospho-beta-D-ribosylamine + L-glutamate + diphosphate = 5-phospho-alpha-D-ribose 1-diphosphate + L-glutamine + H2O [RHEA:14905]
Step 2 of 2: phosphoribosylamine--glycine ligase (EC 6.3.4.13). Genes: purD (DF286_05190, A0A2U2J1Y6)
  5-phospho-beta-D-ribosylamine + glycine + ATP = N(1)-(5-phospho-beta-D-ribosyl)glycinamide + ADP + phosphate + H(+) [RHEA:17453]

Sub-pathway: N(2)-formyl-N(1)-(5-phospho-D-ribosyl)glycinamide from N(1)-(5-phospho-D-ribosyl)glycinamide (10-formyl THF route)
Step 1 of 1: phosphoribosylglycinamide formyltransferase 1 (EC 2.1.2.2). Genes: purN (DF286_13590, A0A2U2IYK3)
  N(1)-(5-phospho-beta-D-ribosyl)glycinamide + (6R)-10-formyltetrahydrofolate = N(2)-formyl-N(1)-(5-phospho-beta-D-ribosyl)glycinamide + (6S)-5,6,7,8-tetrahydrofolate + H(+) [RHEA:15053]

Sub-pathway: N(2)-formyl-N(1)-(5-phospho-D-ribosyl)glycinamide from N(1)-(5-phospho-D-ribosyl)glycinamide (formate route)
Step 1 of 1: phosphoribosylglycinamide formyltransferase 2 (EC 6.3.1.21). Genes: purT (DF286_00850, A0A2U2IZR2)
  N(1)-(5-phospho-beta-D-ribosyl)glycinamide + formate + ATP = N(2)-formyl-N(1)-(5-phospho-beta-D-ribosyl)glycinamide + ADP + phosphate + H(+) [RHEA:24829]

Sub-pathway: 5-amino-1-(5-phospho-D-ribosyl)imidazole from N(2)-formyl-N(1)-(5-phospho-D-ribosyl)glycinamide
Step 1 of 2: phosphoribosylformylglycinamidine synthase (EC 6.3.5.3). Genes: purS (DF286_02935, A0A2U2J0T6), purL (DF286_10035, A0A2U2J6I8)
  N(2)-formyl-N(1)-(5-phospho-beta-D-ribosyl)glycinamide + L-glutamine + ATP + H2O = 2-formamido-N(1)-(5-O-phospho-beta-D-ribosyl)acetamidine + L-glutamate + ADP + phosphate + H(+) [RHEA:17129]
Step 1 of 2: phosphoribosylformylglycinamidine synthase (EC 6.3.5.3); glutaminase (EC 3.5.1.2). Genes: purQ (DF286_02940, A0A2U2J0S7)
  N(2)-formyl-N(1)-(5-phospho-beta-D-ribosyl)glycinamide + L-glutamine + ATP + H2O = 2-formamido-N(1)-(5-O-phospho-beta-D-ribosyl)acetamidine + L-glutamate + ADP + phosphate + H(+) [RHEA:17129]
  L-glutamine + H2O = L-glutamate + NH4(+) [RHEA:15889]
Step 2 of 2: phosphoribosylformylglycinamidine cyclo-ligase (EC 6.3.3.1). Genes: purM (DF286_13595, A0A2U2IYK2)
  2-formamido-N(1)-(5-O-phospho-beta-D-ribosyl)acetamidine + ATP = 5-amino-1-(5-phospho-beta-D-ribosyl)imidazole + ADP + phosphate + H(+) [RHEA:23032]

Sub-pathway: 5-amino-1-(5-phospho-D-ribosyl)imidazole-4-carboxylate from 5-amino-1-(5-phospho-D-ribosyl)imidazole (N5-CAIR route)
Step 1 of 2: 5-(carboxyamino)imidazole ribonucleotide synthase (EC 6.3.4.18). Genes: purK (DF286_05110, A0A2U2J1T5)
  5-amino-1-(5-phospho-beta-D-ribosyl)imidazole + hydrogencarbonate + ATP = 5-carboxyamino-1-(5-phospho-D-ribosyl)imidazole + ADP + phosphate + 2 H(+) [RHEA:19317]
Step 2 of 2: 5-(carboxyamino)imidazole ribonucleotide mutase (EC 5.4.99.18). Genes: purE (DF286_05105, A0A2U2J1T6)
  5-carboxyamino-1-(5-phospho-D-ribosyl)imidazole + H(+) = 5-amino-1-(5-phospho-D-ribosyl)imidazole-4-carboxylate [RHEA:13193]

Sub-pathway: 5-amino-1-(5-phospho-D-ribosyl)imidazole-4-carboxamide from 5-amino-1-(5-phospho-D-ribosyl)imidazole-4-carboxylate
Step 1 of 2: phosphoribosylaminoimidazolesuccinocarboxamide synthase (EC 6.3.2.6). Genes: purC (DF286_08330, A0A2U2J3J1)
  5-amino-1-(5-phospho-D-ribosyl)imidazole-4-carboxylate + L-aspartate + ATP = (2S)-2-[5-amino-1-(5-phospho-beta-D-ribosyl)imidazole-4-carboxamido]succinate + ADP + phosphate + 2 H(+) [RHEA:22628]
Step 2 of 2: adenylosuccinate lyase (EC 4.3.2.2). Genes: DF286_01225 (A0A2U2IZY2)
  (2S)-2-[5-amino-1-(5-phospho-beta-D-ribosyl)imidazole-4-carboxamido]succinate = 5-amino-1-(5-phospho-beta-D-ribosyl)imidazole-4-carboxamide + fumarate [RHEA:23920]
  N(6)-(1,2-dicarboxyethyl)-AMP = fumarate + AMP [RHEA:16853]

Pathway: IMP biosynthesis via de novo pathway (purine metabolism) in Allosphingosinicella humi.
